Pathway: Steroid degradation - Psychroflexus torquis
KEGG pathway ptq00984
Organism: Psychroflexus torquis (Prokaryotes > Bacteria > Bacteroidota > Psychroflexus)
Projected from a reference pathway through KEGG orthologs, so not all of it need apply to this organism.
Class: Metabolism > Xenobiotics biodegradation and metabolism

Reactions:
  Cholesterol => Cholest-4-en-3-one. Cholesterol + Oxygen <=> Cholest-4-en-3-one + Hydrogen peroxide (R01459, EC 1.1.3.6). Catalysed by cholesterol oxidase: P700755_001181.
  3-[(3aS,4S,5R,7aS)-5-Hydroxy-7a-methyl-1-oxooctahydro-1H-inden-4-yl]-3-oxopropanoyl-CoA => Acetyl-CoA + (3aS,4S,5R,7aS)-5-Hydroxy-7a-methyl-1-oxooctahydro-1H-indene-4-carboxyl-CoA. 3-[(3aS,4S,5R,7aS)-5-Hydroxy-7a-methyl-1-oxooctahydro-1H-inden-4-yl]-3-oxopropanoyl-CoA + CoA <=> (3aS,4S,5R,7aS)-5-Hydroxy-7a-methyl-1-oxooctahydro-1H-indene-4-carboxyl-CoA + Acetyl-CoA (R13479, EC 2.3.1.16). Catalysed by acetyl-CoA acyltransferase: P700755_003620.
  9-Carboxy-6-methyl-3,7-dioxononanoyl-CoA => Acetyl-CoA + 7-Carboxy-4-methyl-5-oxoheptanoyl-CoA. 9-Carboxy-6-methyl-3,7-dioxononanoyl-CoA + CoA <=> 7-Carboxy-4-methyl-5-oxoheptanoyl-CoA + Acetyl-CoA (R13483, EC 2.3.1.16). Catalysed by acetyl-CoA acyltransferase: P700755_003620.
  3,24-Dioxocholest-4-en-26-oyl-CoA => Propanoyl-CoA + 3-Oxochol-4-en-24-oyl-CoA. 3,24-Dioxocholest-4-en-26-oyl-CoA + CoA <=> 3-Oxochol-4-en-24-oyl-CoA + Propanoyl-CoA (R13467, EC 2.3.1.16). Catalysed by acetyl-CoA acyltransferase: P700755_003620.
  3,22-Dioxochol-4-en-24-oyl-CoA => Acetyl-CoA + 3-Oxopregnene-20-carboxyl-CoA. 3,22-Dioxochol-4-en-24-oyl-CoA + CoA <=> 3-Oxopregnene-20-carboxyl-CoA + Acetyl-CoA (R13471, EC 2.3.1.16). Catalysed by acetyl-CoA acyltransferase: P700755_003620.
